52773.3 (emmamglass/PATHGENN): Glyoxylate and dicarboxylate metabolism
Organism: Schaalia meyeri
6 reactions and 12 genes.
The model file names no subsystems; reactions are grouped by the subsystem or pathway that their identifiers have in BiGG, VMH, KEGG or MetaCyc, so a group may be only a fragment of its pathway.
Identifiers like amy:ADJ76_00945 are KEGG genes, often of other species, which seem to stand in for this genome's matching genes.

1. Formyltetrahydrofolate Hydrolase (rxn32194_c), EC 3.5.1.10
   H2O + 10-Formyltetrahydrofolate <=> Formate + H+ + Tetrahydrofolate  (cytosol)
   Genes: amy:ADJ76_00945

2. Nad+ Oxidoreductase (rxn33328_c), EC 1.17.1.9, 1.2.1.2
   Formate + NAD => NADH + CO2  (cytosol)
   Genes: dsf:UWK_01281 or rtr:RTCIAT899_CH16655 or ttr:Tter_1538

3. Aminomethyltransferase (rxn19763_c), EC 1.4.4.2, 1.8.1.4, 2.1.2.10
   Tetrahydrofolate + NAD + Glycine <=> 5-10-Methylenetetrahydrofolate + NADH + CO2 + NH3  (cytosol)
   Genes: amy:ADJ76_05910 or amy:ADJ76_03385 or ntp:CRH09_11370 or naj:B1756_10535

4. 2-Keto-4-Hydroxyglutaric Aldolase (rxn18964_c), EC 4.1.3.16, 4.1.3.42
   4-Hydroxy-2-oxoglutarate <=> Pyruvate + Glyoxalate  (cytosol)
   Genes: amy:ADJ76_07895

5. Phosphoglycolate Phosphatase, Glyoxysomal (rxn35247_c), EC 3.1.3.18
   2-Phosphoglycolate + H2O => Phosphate + Glycolate  (cytosol)
   Genes: amy:ADJ76_03340

6. (S)-2-Hydroxy-Acid Oxidase (rxn34231_c), EC 1.1.3.15
   Glycolate + O2 => Glyoxalate + H2O2  (cytosol)
   Genes: pvo:PVOR_30438 or dal:Dalk_0233